Sesquiterpenoid and triterpenoid biosynthesis - Trichophyton benhamiae
KEGG pathway abe00909
Organism: Trichophyton benhamiae (Eukaryotes > Fungi > Ascomycetes > Eurotiomycetes)
Genes are placed on KEGG's reference pathway by orthology. The organism may not use every step.
Class: Metabolism > Metabolism of terpenoids and polyketides

Reactions:
trans,trans-Farnesyl diphosphate => Presqualene diphosphate. 2 trans,trans-Farnesyl diphosphate <=> Diphosphate + Presqualene diphosphate (R00702, EC 2.5.1.21). Catalysed by farnesyl-diphosphate farnesyltransferase: ARB_06257.
Presqualene diphosphate => Squalene. Presqualene diphosphate + NADPH + H+ <=> Diphosphate + Squalene + NADP+ (R02872, EC 2.5.1.21). Catalysed by farnesyl-diphosphate farnesyltransferase: ARB_06257.
Squalene => (S)-2,3-Epoxysqualene. Squalene + Oxygen + [Reduced NADPH---hemoprotein reductase] <=> (S)-2,3-Epoxysqualene + [Oxidized NADPH---hemoprotein reductase] + H2O (R02874, EC 1.14.14.17). Catalysed by squalene monooxygenase: ARB_06092.
